Fatty acid biosynthesis in Aotus nancymaae

Class: Lipid metabolism. Proteins placed by automatic annotation (unreviewed entries).

Member: 3-hydroxyacyl-[acyl-carrier-protein] dehydratase (EC 4.2.1.59); 3-oxoacyl-[acyl-carrier-protein] reductase (EC 1.1.1.100); beta-ketoacyl-[acyl-carrier-protein] synthase I (EC 2.3.1.41); [acyl-carrier-protein] S-malonyltransferase (EC 2.3.1.39); enoyl-[acyl-carrier-protein] reductase (NADPH, Re-specific) (EC 1.3.1.39); enoyl-[acyl-carrier-protein] reductase (EC 1.3.1.104); [acyl-carrier-protein] S-acetyltransferase (EC 2.3.1.38); oleoyl-[acyl-carrier-protein] hydrolase (EC 3.1.2.14). Genes: ENSANAG00000032055.1 (A0A2K5E5H5)
  a (3R)-hydroxyacyl-[ACP] = a (2E)-enoyl-[ACP] + H2O [RHEA:13097]
  (3R)-hydroxydecanoyl-[ACP] = (2E)-decenoyl-[ACP] + H2O [RHEA:41860]
  a (3R)-hydroxyacyl-[ACP] + NADP(+) = a 3-oxoacyl-[ACP] + NADPH + H(+) [RHEA:17397]
  a fatty acyl-[ACP] + malonyl-[ACP] + H(+) = a 3-oxoacyl-[ACP] + holo-[ACP] + CO2 [RHEA:22836]
  holo-[ACP] + malonyl-CoA = malonyl-[ACP] + CoA [RHEA:41792]
  octanoyl-[ACP] + malonyl-[ACP] + H(+) = 3-oxodecanoyl-[ACP] + holo-[ACP] + CO2 [RHEA:41852]
  tetradecanoyl-[ACP] + malonyl-[ACP] + H(+) = 3-oxohexadecanoyl-[ACP] + holo-[ACP] + CO2 [RHEA:41900]
  decanoyl-[ACP] + malonyl-[ACP] + H(+) = 3-oxododecanoyl-[ACP] + holo-[ACP] + CO2 [RHEA:41868]
  dodecanoyl-[ACP] + malonyl-[ACP] + H(+) = 3-oxotetradecanoyl-[ACP] + holo-[ACP] + CO2 [RHEA:41884]
  hexanoyl-[ACP] + malonyl-[ACP] + H(+) = 3-oxooctanoyl-[ACP] + holo-[ACP] + CO2 [RHEA:41836]
  butanoyl-[ACP] + malonyl-[ACP] + H(+) = 3-oxohexanoyl-[ACP] + holo-[ACP] + CO2 [RHEA:41820]
  a 2,3-saturated acyl-[ACP] + NADP(+) = a (2E)-enoyl-[ACP] + NADPH + H(+) [RHEA:22564]
  (3R)-hydroxyhexadecanoyl-[ACP] = (2E)-hexadecenoyl-[ACP] + H2O [RHEA:41908]
  (3R)-hydroxydodecanoyl-[ACP] = (2E)-dodecenoyl-[ACP] + H2O [RHEA:41876]
  (3R)-hydroxyoctanoyl-[ACP] = (2E)-octenoyl-[ACP] + H2O [RHEA:41844]
  3-oxobutanoyl-[ACP] + NADPH + H(+) = (3R)-hydroxybutanoyl-[ACP] + NADP(+) [RHEA:41804]
  (3R)-hydroxyhexanoyl-[ACP] = (2E)-hexenoyl-[ACP] + H2O [RHEA:41828]
  3-oxodecanoyl-[ACP] + NADPH + H(+) = (3R)-hydroxydecanoyl-[ACP] + NADP(+) [RHEA:41856]
  (2E)-butenoyl-[ACP] + NADPH + H(+) = butanoyl-[ACP] + NADP(+) [RHEA:41812]
  (3R)-hydroxybutanoyl-[ACP] = (2E)-butenoyl-[ACP] + H2O [RHEA:41808]
  (3R)-hydroxytetradecanoyl-[ACP] = (2E)-tetradecenoyl-[ACP] + H2O [RHEA:41892]
  3-oxohexadecanoyl-[ACP] + NADPH + H(+) = (3R)-hydroxyhexadecanoyl-[ACP] + NADP(+) [RHEA:41904]
  3-oxooctanoyl-[ACP] + NADPH + H(+) = (3R)-hydroxyoctanoyl-[ACP] + NADP(+) [RHEA:41840]
  3-oxohexanoyl-[ACP] + NADPH + H(+) = (3R)-hydroxyhexanoyl-[ACP] + NADP(+) [RHEA:41824]
  hexadecanoyl-[ACP] + malonyl-[ACP] + H(+) = 3-oxooctadecanoyl-[ACP] + holo-[ACP] + CO2 [RHEA:41916]
  (2E)-tetradecenoyl-[ACP] + NADPH + H(+) = tetradecanoyl-[ACP] + NADP(+) [RHEA:41896]
  (2E)-octenoyl-[ACP] + NADPH + H(+) = octanoyl-[ACP] + NADP(+) [RHEA:41848]
  (3R)-hydroxyoctadecanoyl-[ACP] = (2E)-octadecenoyl-[ACP] + H2O [RHEA:41924]
  3-oxododecanoyl-[ACP] + NADPH + H(+) = (3R)-hydroxydodecanoyl-[ACP] + NADP(+) [RHEA:41872]
  acetyl-[ACP] + malonyl-[ACP] + H(+) = 3-oxobutanoyl-[ACP] + holo-[ACP] + CO2 [RHEA:41800]
  3-oxotetradecanoyl-[ACP] + NADPH + H(+) = (3R)-hydroxytetradecanoyl-[ACP] + NADP(+) [RHEA:41888]
  (2E)-octadecenoyl-[ACP] + NADPH + H(+) = octadecanoyl-[ACP] + NADP(+) [RHEA:41928]
  holo-[ACP] + acetyl-CoA = acetyl-[ACP] + CoA [RHEA:41788]
  3-oxooctadecanoyl-[ACP] + NADPH + H(+) = (3R)-hydroxyoctadecanoyl-[ACP] + NADP(+) [RHEA:41920]
  (2E)-decenoyl-[ACP] + NADPH + H(+) = decanoyl-[ACP] + NADP(+) [RHEA:41864]
  (2E)-dodecenoyl-[ACP] + NADPH + H(+) = dodecanoyl-[ACP] + NADP(+) [RHEA:41880]
  hexadecanoyl-[ACP] + H2O = hexadecanoate + holo-[ACP] + H(+) [RHEA:41932]
  (2E)-hexenoyl-[ACP] + NADPH + H(+) = hexanoyl-[ACP] + NADP(+) [RHEA:41832]
  (2E)-hexadecenoyl-[ACP] + NADPH + H(+) = hexadecanoyl-[ACP] + NADP(+) [RHEA:41912]
  tetradecanoyl-[ACP] + H2O = tetradecanoate + holo-[ACP] + H(+) [RHEA:30123]
Member: beta-ketoacyl-[acyl-carrier-protein] synthase I (EC 2.3.1.41). Genes: ENSANAG00000031063.1 (A0A2K5E0J3)
  a fatty acyl-[ACP] + malonyl-[ACP] + H(+) = a 3-oxoacyl-[ACP] + holo-[ACP] + CO2 [RHEA:22836]
  decanoyl-[ACP] + malonyl-[ACP] + H(+) = 3-oxododecanoyl-[ACP] + holo-[ACP] + CO2 [RHEA:41868]
  tetradecanoyl-[ACP] + malonyl-[ACP] + H(+) = 3-oxohexadecanoyl-[ACP] + holo-[ACP] + CO2 [RHEA:41900]
  dodecanoyl-[ACP] + malonyl-[ACP] + H(+) = 3-oxotetradecanoyl-[ACP] + holo-[ACP] + CO2 [RHEA:41884]
  hexanoyl-[ACP] + malonyl-[ACP] + H(+) = 3-oxooctanoyl-[ACP] + holo-[ACP] + CO2 [RHEA:41836]
  octanoyl-[ACP] + malonyl-[ACP] + H(+) = 3-oxodecanoyl-[ACP] + holo-[ACP] + CO2 [RHEA:41852]
  butanoyl-[ACP] + malonyl-[ACP] + H(+) = 3-oxohexanoyl-[ACP] + holo-[ACP] + CO2 [RHEA:41820]
Member: very-long-chain 3-oxoacyl-CoA synthase (EC 2.3.1.199). Genes: ELOVL4 (A0A2K5CCT0), ELOVL1 (A0A2K5CDM5), ELOVL7 (A0A2K5EY08)
  a very-long-chain acyl-CoA + malonyl-CoA + H(+) = a very-long-chain 3-oxoacyl-CoA + CO2 + CoA [RHEA:32727]
Member: very-long-chain 3-oxoacyl-CoA synthase (EC 2.3.1.199). Genes: ELOVL6 (A0A2K5E8P6)
  a very-long-chain acyl-CoA + malonyl-CoA + H(+) = a very-long-chain 3-oxoacyl-CoA + CO2 + CoA [RHEA:32727]
  hexadecanoyl-CoA + malonyl-CoA + H(+) = 3-oxooctadecanoyl-CoA + CO2 + CoA [RHEA:35315]
  (9Z,12Z)-octadecadienoyl-CoA + malonyl-CoA + H(+) = (11Z,14Z)-3-oxoicosa-11,14-dienoyl-CoA + CO2 + CoA [RHEA:36503]
  (9Z)-octadecenoyl-CoA + malonyl-CoA + H(+) = 3-oxo-(11Z)-eicosenoyl-CoA + CO2 + CoA [RHEA:36511]
  (9Z,12Z,15Z)-octadecatrienoyl-CoA + malonyl-CoA + H(+) = (11Z,14Z,17Z)-3-oxoeicosatrienoyl-CoA + CO2 + CoA [RHEA:36523]
  (9Z)-hexadecenoyl-CoA + malonyl-CoA + H(+) = 3-oxo-(11Z)-octadecenoyl-CoA + CO2 + CoA [RHEA:39675]
  tetradecanoyl-CoA + malonyl-CoA + H(+) = 3-oxohexadecanoyl-CoA + CO2 + CoA [RHEA:39167]
  dodecanoyl-CoA + malonyl-CoA + H(+) = 3-oxotetradecanoyl-CoA + CO2 + CoA [RHEA:60140]
Member: [acyl-carrier-protein] S-malonyltransferase (EC 2.3.1.39). Genes: ENSANAG00000001657.1 (A0A2K5BUY9), ENSANAG00000026666.1 (A0A2K5D9F9)
  holo-[ACP] + malonyl-CoA = malonyl-[ACP] + CoA [RHEA:41792]
Member: very-long-chain (3R)-3-hydroxyacyl-CoA dehydratase (EC 4.2.1.134). Genes: ENSANAG00000007809.1 (A0A2K5BWS9), ENSANAG00000022762.1 (A0A2K5CLF6), ENSANAG00000026926.1 (A0A2K5DB19), ENSANAG00000027847.1 (A0A2K5DGS9), ENSANAG00000032529.1 (A0A2K5E8L0)
  a very-long-chain (3R)-3-hydroxyacyl-CoA = a very-long-chain (2E)-enoyl-CoA + H2O [RHEA:45812]
  (3R)-hydroxyhexadecanoyl-CoA = (2E)-hexadecenoyl-CoA + H2O [RHEA:39159]
